MapMan bin: RNA processing > pre-RNA splicing > spliceosome-associated non-snRNP MOS4-associated complex (MAC) > associated components > component SKIP/MAC6
Species: Marchantia polymorpha
Database: MapMan bin assignment (MapMan store resource 538)
Identifier: 16.1.3.2.2
Parent bin: RNA processing > pre-RNA splicing > spliceosome-associated non-snRNP MOS4-associated complex (MAC) > associated components

Genes assigned to this bin (1):
- mapoly0133s0002
